Pathway: Pyrimidine metabolism - Dalotia coriaria (greenhouse rove beetle)
KEGG pathway dcor00240
Organism: Dalotia coriaria (greenhouse rove beetle) (Eukaryotes > Animals > Insects > Coleoptera)
Derived from the reference map by orthology, which does not show that the pathway is active here.
Only part of this genome's gene assignments is listed here.
Class: Metabolism > Nucleotide metabolism

## Pyrimidine degradation, uracil => beta-alanine, thymine => 3-aminoisobutanoate (module M00046, partly present)
(1) Uracil <=> 5,6-Dihydrouracil. 5,6-Dihydrouracil + NADP+ <=> Uracil + NADPH + H+ (R00978, EC 1.3.1.2). Catalysed by dihydropyrimidine dehydrogenase (NADP+): su(r) (135794253).
(2) 5,6-Dihydrouracil <=> 3-Ureidopropionate. 5,6-Dihydrouracil + H2O <=> 3-Ureidopropionate (R02269, EC 3.5.2.2). Catalysed by dihydropyrimidinase: CRMP (135797167).
(3) 3-Ureidopropionate => beta-Alanine. Reaction R00905.
(4) New starting compound: Thymine <=> (R)-5,6-Dihydrothymine. (R)-5,6-Dihydrothymine + NADP+ <=> Thymine + NADPH + H+ (R01415, EC 1.3.1.2). Catalysed by dihydropyrimidine dehydrogenase (NADP+): su(r).
(5) (R)-5,6-Dihydrothymine <=> (R)-3-Ureidoisobutyrate. (R)-5,6-Dihydrothymine + H2O <=> (R)-3-Ureidoisobutyrate (R03055, EC 3.5.2.2). Catalysed by dihydropyrimidinase: CRMP.
(6) (R)-3-Ureidoisobutyrate => (R)-3-Amino-2-methylpropanoate. Reaction R04666.

## Further reactions
- L-Glutamine => Carbamoyl phosphate. 2 ATP + L-Glutamine + HCO3- + H2O <=> 2 ADP + Orthophosphate + L-Glutamate + Carbamoyl phosphate (R00575, EC 6.3.5.5). Catalysed by carbamoyl-phosphate synthase / aspartate carbamoyltransferase / dihydroorotase: 135801682, 135804113.
- Carbamoyl phosphate => N-Carbamoyl-L-aspartate. Carbamoyl phosphate + L-Aspartate <=> Orthophosphate + N-Carbamoyl-L-aspartate (R01397, EC 2.1.3.2). Catalysed by carbamoyl-phosphate synthase / aspartate carbamoyltransferase / dihydroorotase: 135801682, 135804113.
- N-Carbamoyl-L-aspartate <=> (S)-Dihydroorotate. (S)-Dihydroorotate + H2O <=> N-Carbamoyl-L-aspartate (R01993, EC 3.5.2.3). Catalysed by carbamoyl-phosphate synthase / aspartate carbamoyltransferase / dihydroorotase: 135801682, 135804113.
- UDP => dUDP. dUDP + Thioredoxin disulfide + H2O <=> Thioredoxin + UDP (R02018, EC 1.17.4.1). Catalysed by ribonucleoside-diphosphate reductase subunit M1: RnrL (135792142); ribonucleoside-diphosphate reductase subunit M2: RnrS (135796077).
- dTMP => dTDP. ATP + dTMP <=> ADP + dTDP (R02094, EC 2.7.4.9). Catalysed by dTMP kinase: 135800389.
- UMP => Uridine. UMP + H2O <=> Uridine + Orthophosphate (R00963, EC 3.1.3.5). Catalysed by 5'-nucleotidase: Nt5b (135790066), 135798915.
- Uridine => UMP. ATP + Uridine <=> ADP + UMP (R00964, EC 2.7.1.48). Catalysed by uridine kinase: 135794913, 135802366.
- Uracil <=> Pseudouridine 5'-phosphate. Uracil + D-Ribose 5-phosphate <=> Pseudouridine 5'-phosphate + H2O (R01055, EC 4.2.1.70). Catalysed by pseudouridylate synthase: 135795587.
- Uridine => UMP. UTP + Uridine <=> UDP + UMP (R00967). Catalysed by uridine kinase: 135794913, 135802366.
- Uridine => UMP. GTP + Uridine <=> GDP + UMP (R00968, EC 2.7.1.48). Catalysed by uridine kinase: 135794913, 135802366.
- Uridine => UMP. ITP + Uridine <=> IDP + UMP (R00970). Catalysed by uridine kinase: 135794913, 135802366.
- Uridine <=> Uracil. Uridine + Orthophosphate <=> Uracil + alpha-D-Ribose 1-phosphate (R01876, EC 2.4.2.3). Catalysed by uridine phosphorylase: 135800215.
- Uridine => UMP. dGTP + Uridine <=> dGDP + UMP (R01880). Catalysed by uridine kinase: 135794913, 135802366.
- Uridine => UMP. dTTP + Uridine <=> dTDP + UMP (R02097). Catalysed by uridine kinase: 135794913, 135802366.
- Uridine => UMP. dCTP + Uridine <=> dCDP + UMP (R02327). Catalysed by uridine kinase: 135794913, 135802366.
- Uridine => UMP. dUTP + Uridine <=> dUDP + UMP (R02332). Catalysed by uridine kinase: 135794913, 135802366.
- dUMP => dUDP. ATP + dUMP <=> ADP + dUDP (R02098, EC 2.7.4.9). Catalysed by dTMP kinase: 135800389.
- dUMP => Deoxyuridine. dUMP + H2O <=> Deoxyuridine + Orthophosphate (R02102, EC 3.1.3.5, 3.1.3.89). Catalysed by 5'-nucleotidase: Nt5b, 135798915; 5'-deoxynucleotidase: 135799051.
- Deoxyuridine <=> Uracil. Deoxyuridine + Orthophosphate <=> Uracil + 2-Deoxy-D-ribose 1-phosphate (R02484, EC 2.4.2.3). Catalysed by uridine phosphorylase: 135800215.
- dTMP => Thymidine. dTMP + H2O <=> Thymidine + Orthophosphate (R01569, EC 3.1.3.5, 3.1.3.89). Catalysed by 5'-nucleotidase: Nt5b, 135798915; 5'-deoxynucleotidase: 135799051.
- Cytidine => CMP. ATP + Cytidine <=> ADP + CMP (R00513, EC 2.7.1.48). Catalysed by uridine kinase: 135794913, 135802366.
- CMP => Cytidine. CMP + H2O <=> Cytidine + Orthophosphate (R00511, EC 3.1.3.5). Catalysed by 5'-nucleotidase: Nt5b, 135798915.
- Cytidine => CMP. UTP + Cytidine <=> UDP + CMP (R00516). Catalysed by uridine kinase: 135794913, 135802366.
- CDP => dCDP. dCDP + Thioredoxin disulfide + H2O <=> Thioredoxin + CDP (R02024, EC 1.17.4.1). Catalysed by ribonucleoside-diphosphate reductase subunit M1: RnrL; ribonucleoside-diphosphate reductase subunit M2: RnrS.
- dCMP => dUMP. dCMP + H2O <=> dUMP + Ammonia (R01663, EC 3.5.4.12). Catalysed by dCMP deaminase: 135793041.
- dCMP => Deoxycytidine. dCMP + H2O <=> Deoxycytidine + Orthophosphate (R01664, EC 3.1.3.5, 3.1.3.89). Catalysed by 5'-nucleotidase: Nt5b, 135798915; 5'-deoxynucleotidase: 135799051.
- Cytidine => CMP. GTP + Cytidine <=> GDP + CMP (R00517, EC 2.7.1.48). Catalysed by uridine kinase: 135794913, 135802366.
- Cytidine => CMP. dATP + Cytidine <=> dADP + CMP (R01548). Catalysed by uridine kinase: 135794913, 135802366.
- Cytidine => CMP. dGTP + Cytidine <=> dGDP + CMP (R02091). Catalysed by uridine kinase: 135794913, 135802366.
- Cytidine => CMP. dCTP + Cytidine <=> dCDP + CMP (R02371). Catalysed by uridine kinase: 135794913, 135802366.
- Cytidine => CMP. dUTP + Cytidine <=> dUDP + CMP (R02372). Catalysed by uridine kinase: 135794913, 135802366.
